Valine, leucine and isoleucine degradation in Microbacterium tenebrionis
Subsystem of 2736605.3 (emmamglass/ProbioticsAndWomensHealth), a genome-scale metabolic model of Microbacterium tenebrionis. It holds 23 reactions and 31 genes.
The model file names no subsystems; reactions are grouped by the subsystem or pathway that their identifiers have in BiGG, VMH, KEGG or MetaCyc, so a group may be only a fragment of its pathway.
Identifiers like psee:FRP1_20730 are KEGG genes, often of other species, which seem to stand in for this genome's matching genes.

- Isovaleryl-CoA + FAD <-> FADH2 + Dimethylacryloyl-CoA in the cytosol. Isovaleryl-Coa Dehydrogenase (EC 1.3.8.4, 1.3.99.10, 1.3.99.3), encoded by psee:FRP1_20730 or fsl:EJO69_04790 or mim:AKG07_15155 or pla:Plav_0775.
- H2O + Dimethylacryloyl-CoA <-> 3-Hydroxyisovaleryl-CoA in the cytosol. Enoyl-Coa Hydratase, 3-Hydroxyisovaleryl-Coa Forming (EC 4.2.1.17), encoded by moy:CVS54_03374 or mim:AKG07_10590 or bex:A11Q_1084 or dex:HWD60_13890.
- ATP + H2CO3 + Dimethylacryloyl-CoA -> 3-Methylglutaconyl-CoA + ADP + Phosphate + H+ in the cytosol. Beta-Methylcrotonyl-Coa Carboxylase (EC 6.4.1.4), encoded by csan:E3227_01950 or moy:CVS54_01935.
- HMG-CoA <-> 3-Methylglutaconyl-CoA + H2O in the cytosol. (S)-3-Hydroxy-3-Methylglutaryl-Coa Hydro-Lyase (Trans-3-Methylglutaconyl-Coa-Forming) (EC 4.2.1.18), no gene assigned.
- 2-methyl-3-hydroxy-butyryl-CoA + NAD <-> NADH + H+ + 2-Methylacetoacetyl-CoA in the cytosol. (2S,3S)-3-hydroxy-2-methylbutanoyl-CoA:NAD+ oxidoreductase (EC 1.1.1.178, 1.1.1.35), encoded by mix:AB663_002337 or bex:A11Q_1084 or sure:SporoP32a_04750.
- 2-Methylacetoacetyl-CoA + CoA <-> Propionyl-CoA + Acetyl-CoA in the cytosol. Acetyl-Coa C-Acyltransferase (EC 2.3.1.16, 2.3.1.9), encoded by mix:AB663_000408 or nfa:NFA_35170 or moy:CVS54_01793.
- ATP + Propionyl-CoA + H2CO3 -> D-methylmalonyl-CoA + ADP + Phosphate + H+ in the cytosol. Propionyl-Coa Carboxylase (EC 6.4.1.3), encoded by moy:CVS54_00513 or mfol:DXT68_11335 or mip:AXH82_08645 or mix:AB663_002468 or mfol:DXT68_11375.
- NAD + CoA + (2S)-2-methyl-3-oxopropanoate <-> NADH + CO2 + Propionyl-CoA in the cytosol. Methylmalonate-Semialdehyde Dehydrogenase (Acylating) (EC 1.2.1.27), encoded by moy:CVS54_03308.
- (2R)-3-hydroxy-2-methylpropanoate + NAD <-> (2S)-2-methyl-3-oxopropanoate + NADH + H+ in the cytosol. 3-Hydroxy-2-methylpropanoate:NAD+ oxidoreductase (EC 1.1.1.31, 1.1.1.35), encoded by mix:AB663_002337 or mix:AB663_000402 or mip:AXH82_02760 or slau:SLA_6496 or bex:A11Q_1084 or rhj:HZY79_16025.
- H2O + NAD + L-Valine <-> NADH + NH3 + H+ + 3-Methyl-2-oxobutanoate in the cytosol. L-Valine:NAD+ oxidoreductase(deaminating) (EC 1.4.1.-, 1.4.1.23, 1.4.1.9), encoded by mcw:A8L33_13035.
- TPP + H+ + 3-Methyl-2-oxobutanoate <-> CO2 + 2-Methyl-1-hydroxypropyl-TPP in the cytosol. 3-methyl-2-oxobutanoate dehydrogenase (EC 1.2.4.4), encoded by rhr:CKA34_16450.
- 2-Methyl-1-hydroxypropyl-TPP + Lipoamide <-> TPP + S-(2-Methylpropionyl)-dihydrolipoamide in the cytosol. 3-methyl-2-oxobutanoate dehydrogenase, 2-Methyl-1-hydroxypropyl-ThPP transforming (EC 1.2.4.4), encoded by rhr:CKA34_16450.
- TPP + H+ + 4MOP <-> 3-Methyl-1-hydroxybutyl-TPP + CO2 in the cytosol. 3-methyl-2-oxobutanoate dehydrogenase, 4-Methyl-2-oxopentanoate transforming (EC 1.2.4.4), encoded by rhr:CKA34_16450.
- TPP + H+ + 3MOP <-> 2-Methyl-1-hydroxybutyl-TPP + CO2 in the cytosol. 3-methyl-2-oxobutanoate dehydrogenase, 3-Methyl-2-oxopentanoate transforming (EC 1.2.4.4), encoded by rhr:CKA34_16450.
- 2-Oxoglutarate + L-Valine <-> L-Glutamate + 3-Methyl-2-oxobutanoate in the cytosol. Valine Transaminase (EC 2.6.1.42, 2.6.1.6), encoded by mio:AOA12_09090.
- 2-Oxoglutarate + L-Isoleucine <-> L-Glutamate + 3MOP in the cytosol. Isoleucine Transaminase (EC 2.6.1.42), encoded by mio:AOA12_09090.
- 2-Oxoglutarate + L-Leucine <-> L-Glutamate + 4MOP in the cytosol. BRANCHED-CHAINAMINOTRANSFERLEU-RXN (EC 2.6.1.42, 2.6.1.6, 2.6.1.67), encoded by mio:AOA12_09090.
- L-3-Amino-isobutyrate + 2-Oxoglutarate <-> L-Glutamate + 3-Oxo-2-methylpropanoate in the cytosol. L-3-Amino-isobutanoate:2-oxoglutarate aminotransferase (EC 2.6.1.22), encoded by mip:AXH82_02660.
- H2O + NAD + 3-Oxo-2-methylpropanoate <-> NADH + 2 H+ + Methylmalonate in the cytosol. (S)-Methylmalonate semialdehyde:NAD+ oxidoreductase (EC 1.2.1.3), encoded by artp:E5206_02555.
- L-Leucine + H2O + NAD <-> 4MOP + NADH + NH3 + H+ in the cytosol. L-leucine:NAD+ oxidoreductase(deaminating) (EC 1.4.1.9), encoded by mcw:A8L33_13035.
- Methacrylyl-CoA + H2O <-> (S)-3-Hydroxyisobutyryl-CoA in the cytosol. (S)-3-Hydroxyisobutyryl-CoA hydro-lyase (EC 4.2.1.17), encoded by moy:CVS54_03374 or mim:AKG07_10590 or bex:A11Q_1084 or dex:HWD60_13890.
- 2-methyl-3-hydroxy-butyryl-CoA <-> Tiglyl-CoA + H2O in the cytosol. Unsaturated Acyl-Coa Hydratase (EC 4.2.1.17), encoded by moy:CVS54_03374 or mim:AKG07_10590 or bex:A11Q_1084 or dex:HWD60_13890.
- L-methylmalonyl-CoA <-> Succinyl-CoA in the cytosol. (R)-Methylmalonyl-Coa Coa-Carbonylmutase (EC 5.4.99.2), encoded by hal:VNG_0481G.

Genes: mix:AB663_000408, nfa:NFA_35170, moy:CVS54_01793, psee:FRP1_20730, fsl:EJO69_04790, mim:AKG07_15155, pla:Plav_0775, moy:CVS54_00513, mfol:DXT68_11335, mip:AXH82_08645, mix:AB663_002468, mfol:DXT68_11375, mix:AB663_002337, bex:A11Q_1084, sure:SporoP32a_04750, mix:AB663_000402, mip:AXH82_02760, slau:SLA_6496, rhj:HZY79_16025, mcw:A8L33_13035, moy:CVS54_03374, mim:AKG07_10590, dex:HWD60_13890, csan:E3227_01950, moy:CVS54_01935, hal:VNG_0481G, rhr:CKA34_16450, moy:CVS54_03308, mio:AOA12_09090, artp:E5206_02555, mip:AXH82_02660